Glycogen biosynthesis in Streptomyces tsukubensis NRRL18488

Class: Glycan biosynthesis. Proteins placed by automatic annotation (unreviewed entries).

Other members. Genes: glgB (STSU_009910, A0A7G3UM91)
